Organism: Mycolicibacterium chubuense NBB4. Proteins placed by automatic annotation (unreviewed entries).

Sub-pathway: protein N(6)-(lipoyl)lysine from octanoyl-[acyl-carrier-protein]
Step 1 of 2: lipoyl(octanoyl) transferase (EC 2.3.1.181). Genes: lipB (Mycch_3221, I4BL12)
  octanoyl-[ACP] + L-lysyl-[protein] = N(6)-octanoyl-L-lysyl-[protein] + holo-[ACP] + H(+) [RHEA:17665]
Step 2 of 2: lipoyl synthase (EC 2.8.1.8). Genes: lipA (Mycch_3222, I4BL13)
  [[Fe-S] cluster scaffold protein carrying a second [4Fe-4S](2+) cluster] + N(6)-octanoyl-L-lysyl-[protein] + 2 oxidized [2Fe-2S]-[ferredoxin] + 2 S-adenosyl-L-methionine + 4 H(+) = [[Fe-S] cluster scaffold protein] + N(6)-[(R)-dihydrolipoyl]-L-lysyl-[protein] + 4 Fe(3+) + 2 hydrogen sulfide + 2 5'-deoxyadenosine + 2 L-methionine + 2 reduced [2Fe-2S]-[ferredoxin] [RHEA:16585]

Pathway: protein lipoylation via endogenous pathway (protein modification) in Mycolicibacterium chubuense NBB4.
